L-alanine degradation via dehydrogenase pathway in Nocardia mexicana

Class: Amino-acid degradation. Proteins placed by automatic annotation (unreviewed entries).

Sub-pathway: NH(3) and pyruvate from L-alanine
Step 1 of 1: alanine dehydrogenase (EC 1.4.1.1). Genes: DFR68_106532 (A0A370H2C4), DFR68_103784 (A0A370HBF6)
  L-alanine + NAD(+) + H2O = pyruvate + NH4(+) + NADH + H(+) [RHEA:18405]
